folate polyglutamylation

Organism: Zea mays Ki3
Source: MaizeGDB_E2P2_Ki3 E2P2 pathway table (computationally predicted pathway/genome database)

Steps:
1. a tetrahydrofolate + ATP + formate <=> an N10-formyltetrahydrofolate + ADP + phosphate (EC 6.3.4.3; FORMATETHFLIG-RXN)
   enzyme: formate--tetrahydrofolate ligase, encoded by Zm00029ab329830
2. an N10-formyltetrahydrofolate + L-glutamate + ATP => an N10-formyltetrahydrofolate + ADP + phosphate (EC 6.3.2.17; FORMYLTHFGLUSYNTH-RXN)
   no enzyme is linked to this step in the database
3. L-serine + a tetrahydrofolate <=> glycine + a 5,10-methylenetetrahydrofolate + H2O (EC 2.1.2.1; GLYOHMETRANS-RXN)
   enzyme: glycine hydroxymethyltransferase, encoded by Zm00029ab031240, Zm00029ab058300, Zm00029ab151330, Zm00029ab176010, Zm00029ab176580, Zm00029ab323090, Zm00029ab360240, Zm00029ab382180
4. a 5,10-methylenetetrahydrofolate + L-glutamate + ATP => a 5,10-methylenetetrahydrofolate + ADP + phosphate (EC 6.3.2.17; RXN0-2921)
   no enzyme is linked to this step in the database
5. a tetrahydrofolate + L-glutamate + ATP => a tetrahydrofolate + ADP + phosphate (EC 6.3.2.17; FOLYLPOLYGLUTAMATESYNTH-RXN)
   enzyme: tetrahydrofolate synthase, encoded by Zm00029ab045870, Zm00029ab421320

Genes (11): Zm00029ab329830, Zm00029ab031240, Zm00029ab058300, Zm00029ab151330, Zm00029ab176010, Zm00029ab176580, Zm00029ab323090, Zm00029ab360240, Zm00029ab382180, Zm00029ab045870, Zm00029ab421320

Identifier: PWY-2161
Pathway class: Folate Biosynthesis
Evidence in the reference record: experimental

Summary (from the reference record of this pathway):
General background: Folates act as carriers of one-carbon units in bacterial, mammalian and plant tissues and have been found central to the biosynthesis of various elemental compounds, including glycine, methionine, formylmethionine, thymidylate, pantothenate and purine nucleotides [PMID 11337394]. Polyglutamylation of folates up to seven glutamates appears to be crucial since the turnover rate of those compounds is markedly increased [PMID 9190084] and meets the high demands for folates as observed in plants [PMID 11960743]. The turnover of polyglutamylated folates is realized in various pathways (see folate polyglutamylation II) ensuring the recycling and interconversion of those at high costs produced metabolites. The broad variety of folates biosynthesized in tetrahydrofolate biosynthesis II or folate transformations II form the substrates for the polyglutamylation (this pathway) and the pathway transforming the various folate species (see folate transformations I). About the pathway: Polyglutamylation probably takes place after the reduction step of dihydrofoalate to tetrahydrofolate inclusive the subsequent conversion of related derivatives. The addition of glutamate residues to folate occurs via γ-carboxy-links that represent a specific bond which cannot be cleaved by peptidases or proteases specific for α-carboxyl-linked peptide bonds and require the catalytic specificity of gamma-glutamyl hydrolase. The serine hydroxymethyltransferase converts 5,10-methylene-THF to tetrahydrofolate and possesses also a second catalytic activity converting 5,10-methenyl-tetrahydrofolate to 5-formyl-tetrahydrofolate in the presence of glycine [PMID 2201683] [PMID 1536856]. In the next reaction(s) folylpolyglutamate synthase catalyzes the stepwise formation of polyglutamates from various folates [PMID 11752472] which range from terahydrofolate polyglutamates over N10formyl-tetrahydrofolates to 5,10-methylene-tetrahydrofolates. The intermediary step of the reversible formation of N10formyl-tetrahydrofolate from tetrahydrofolate is carried out by formate-tetrahydrofolate ligase (syn. 10-formyl-THF synthetase) which has been demonstrated to possess a monofunctional activity in plants in contrast to the trifunctional complex in other eucaryotes [PMID 1644815] [PMID 12668769].
